A KEGG organism pathway
Organism: Hoeflea sp. IMCC20628 (Prokaryotes > Bacteria > Alphaproteobacteria > Hoeflea)
The steps and any description are KEGG's general ones. This genome's genes are matched to them by orthology.

Reaction sequence 1
Step 1: Pantothenate => D-4'-Phosphopantothenate. ATP + Pantothenate <=> ADP + D-4'-Phosphopantothenate (R03018, EC 2.7.1.33). Catalysed by type I pantothenate kinase: IMCC20628_04206.
Step 2: D-4'-Phosphopantothenate => (R)-4'-Phosphopantothenoyl-L-cysteine. CTP + D-4'-Phosphopantothenate + L-Cysteine <=> CMP + Diphosphate + (R)-4'-Phosphopantothenoyl-L-cysteine (R04231, EC 6.3.2.5). Catalysed by phosphopantothenoylcysteine decarboxylase / phosphopantothenate---cysteine ligase: IMCC20628_03873.
Step 3: (R)-4'-Phosphopantothenoyl-L-cysteine => Pantetheine 4'-phosphate. (R)-4'-Phosphopantothenoyl-L-cysteine <=> Pantetheine 4'-phosphate + CO2 (R03269, EC 4.1.1.36). Catalysed by phosphopantothenoylcysteine decarboxylase / phosphopantothenate---cysteine ligase: IMCC20628_03873.
Step 4: Pantetheine 4'-phosphate <=> Dephospho-CoA. ATP + Pantetheine 4'-phosphate <=> Diphosphate + Dephospho-CoA (R03035, EC 2.7.7.3). Catalysed by pantetheine-phosphate adenylyltransferase: IMCC20628_01925.
Step 5: Dephospho-CoA => CoA. ATP + Dephospho-CoA <=> ADP + CoA (R00130, EC 2.7.1.24). Catalysed by dephospho-CoA kinase: IMCC20628_04224.

Reaction sequence 2
Step 1: Uracil <=> 5,6-Dihydrouracil. 5,6-Dihydrouracil + NAD+ <=> Uracil + NADH + H+ (R00977, EC 1.3.1.1). Catalysed by dihydropyrimidine dehydrogenase (NAD+) subunit PreT: IMCC20628_00590; dihydropyrimidine dehydrogenase (NAD+) subunit PreA: IMCC20628_00589.
Step 2: 5,6-Dihydrouracil => 3-Ureidopropionate. 5,6-Dihydrouracil + H2O <=> 3-Ureidopropionate (R02269, EC 3.5.2.2). Catalysed by dihydropyrimidinase: IMCC20628_00575.
Step 3: 3-Ureidopropionate => beta-Alanine. 3-Ureidopropionate + H2O <=> beta-Alanine + CO2 + Ammonia (R00905, EC 3.5.1.6). Catalysed by beta-ureidopropionase / N-carbamoyl-L-amino-acid hydrolase: IMCC20628_00577.
Step 4: New starting compound: Thymine => (R)-5,6-Dihydrothymine. (R)-5,6-Dihydrothymine + NAD+ <=> Thymine + NADH + H+ (R11026, EC 1.3.1.1). Catalysed by dihydropyrimidine dehydrogenase (NAD+) subunit PreT: IMCC20628_00590; dihydropyrimidine dehydrogenase (NAD+) subunit PreA: IMCC20628_00589.
Step 5: (R)-5,6-Dihydrothymine => (R)-3-Ureidoisobutyrate. (R)-5,6-Dihydrothymine + H2O <=> (R)-3-Ureidoisobutyrate (R03055, EC 3.5.2.2). Catalysed by dihydropyrimidinase: IMCC20628_00575.
Step 6: (R)-3-Ureidoisobutyrate => (R)-3-Amino-2-methylpropanoate. (R)-3-Ureidoisobutyrate + H2O <=> (R)-3-Amino-2-methylpropanoate + CO2 + Ammonia (R04666, EC 3.5.1.6). Catalysed by beta-ureidopropionase / N-carbamoyl-L-amino-acid hydrolase: IMCC20628_00577.

Further reactions
2-Dehydropantoate <=> (R)-Pantoate. (R)-Pantoate + NADP+ <=> 2-Dehydropantoate + NADPH + H+ (R02472, EC 1.1.1.169). Catalysed by 2-dehydropantoate 2-reductase: IMCC20628_02197, IMCC20628_03214, IMCC20628_04048.
L-Valine <=> 3-Methyl-2-oxobutanoic acid. L-Valine + 2-Oxoglutarate <=> 3-Methyl-2-oxobutanoic acid + L-Glutamate (R01214, EC 2.6.1.42). Catalysed by branched-chain amino acid aminotransferase: IMCC20628_00717, IMCC20628_03681.
3-Aminopropanal => beta-Alanine. 3-Aminopropanal + NAD+ + H2O <=> beta-Alanine + NADH + H+ (R00904, EC 1.2.1.3). Catalysed by aldehyde dehydrogenase (NAD+): IMCC20628_00542, IMCC20628_01534, IMCC20628_04057, IMCC20628_04098, IMCC20628_04136, IMCC20628_04745.
Pantetheine 4'-phosphate <=> Dephospho-CoA. Dephospho-CoA + H2O <=> Pantetheine 4'-phosphate + AMP (R03036, EC 3.6.1.9). Catalysed by nucleoside triphosphate diphosphatase: IMCC20628_01982.
CoA + Apo-[acyl-carrier protein] => Acyl-carrier protein + Adenosine 3',5'-bisphosphate. CoA + Apo-[acyl-carrier protein] <=> Adenosine 3',5'-bisphosphate + Acyl-carrier protein (R01625, EC 2.7.8.7, 2.7.8.-). Catalysed by holo-[acyl-carrier protein] synthase: IMCC20628_01157; 4'-phosphopantetheinyl transferase: IMCC20628_03246.
Pyruvate => (S)-2-Acetolactate. (S)-2-Acetolactate + CO2 <=> 2 Pyruvate (R00226, EC 2.2.1.6). Catalysed by acetolactate synthase I/II/III large subunit: IMCC20628_00818, IMCC20628_02596, IMCC20628_02963; acetolactate synthase I/III small subunit: IMCC20628_02595.
(S)-2-Acetolactate => (R)-2,3-Dihydroxy-3-methylbutanoate. (R)-2,3-Dihydroxy-3-methylbutanoate + NADP+ <=> (S)-2-Acetolactate + NADPH + H+ (R04439, EC 1.1.1.86). Catalysed by ketol-acid reductoisomerase: IMCC20628_02565.
(R)-2,3-Dihydroxy-3-methylbutanoate => 3-Methyl-2-oxobutanoic acid. (R)-2,3-Dihydroxy-3-methylbutanoate <=> 3-Methyl-2-oxobutanoic acid + H2O (R04441, EC 4.2.1.9). Catalysed by dihydroxy-acid dehydratase: IMCC20628_01759, IMCC20628_03888.
Pantetheine => Pantetheine 4'-phosphate. ATP + Pantetheine <=> ADP + Pantetheine 4'-phosphate (R02971, EC 2.7.1.33). Catalysed by type I pantothenate kinase: IMCC20628_04206.
N-((R)-Pantothenoyl)-L-cysteine => (R)-4'-Phosphopantothenoyl-L-cysteine. ATP + N-((R)-Pantothenoyl)-L-cysteine <=> ADP + (R)-4'-Phosphopantothenoyl-L-cysteine (R04391, EC 2.7.1.33). Catalysed by type I pantothenate kinase: IMCC20628_04206.

The pathway described above: Pantothenate and CoA biosynthesis - Hoeflea sp. IMCC20628
KEGG pathway hoe00770
Class: Metabolism > Metabolism of cofactors and vitamins

Modules complete in this genome
Valine/isoleucine biosynthesis, pyruvate => valine / 2-oxobutanoate => isoleucine (M00019)
Pyrimidine degradation, uracil => beta-alanine, thymine => 3-aminoisobutanoate (M00046)
Coenzyme A biosynthesis, pantothenate => CoA (M00120)
